Tyrosine metabolism - Bacillus sp. Y1
KEGG pathway bacq00350
Organism: Bacillus sp. Y1 (Prokaryotes > Bacteria > Bacilli > Bacillus)
Genes are placed on KEGG's reference pathway by orthology. The organism may not use every step.
Class: Metabolism > Amino acid metabolism

Reactions:
- L-Tyrosine <=> 3-(4-Hydroxyphenyl)pyruvate. L-Tyrosine + 2-Oxoglutarate <=> 3-(4-Hydroxyphenyl)pyruvate + L-Glutamate (R00734, EC 2.6.1.1, 2.6.1.9). Catalysed by aspartate aminotransferase: DOE78_15915; histidinol-phosphate aminotransferase: DOE78_16055.
- 3,4-Dihydroxyphenylacetate <=> 2-Hydroxy-5-carboxymethylmuconate semialdehyde. 3,4-Dihydroxyphenylacetate + Oxygen <=> 2-Hydroxy-5-carboxymethylmuconate semialdehyde (R03303, EC 1.13.11.15). Catalysed by 3,4-dihydroxyphenylacetate 2,3-dioxygenase: DOE78_09245.
- Tyramine => 4-Hydroxyphenylacetaldehyde. Tyramine + H2O + Oxygen <=> 4-Hydroxyphenylacetaldehyde + Ammonia + Hydrogen peroxide (R02382, EC 1.4.3.4). Catalysed by monoamine oxidase: DOE78_02805, DOE78_12715.
- 4-Hydroxyphenylacetate => 3,4-Dihydroxyphenylacetate. 4-Hydroxyphenylacetate + Oxygen + NADH + H+ <=> 3,4-Dihydroxyphenylacetate + NAD+ + H2O (R02698, EC 1.14.14.9). Catalysed by 4-hydroxyphenylacetate 3-monooxygenase: hpaB (DOE78_09930).
- Succinate semialdehyde => Succinate. Succinate semialdehyde + NAD+ + H2O <=> Succinate + NADH + H+ (R00713, EC 1.2.1.16). Catalysed by succinate-semialdehyde dehydrogenase / glutarate-semialdehyde dehydrogenase: DOE78_21610.
- Succinate semialdehyde => Succinate. Succinate semialdehyde + NADP+ + H2O <=> Succinate + NADPH + H+ (R00714, EC 1.2.1.16, 1.2.1.79). Catalysed by succinate-semialdehyde dehydrogenase / glutarate-semialdehyde dehydrogenase: DOE78_21610.
- Dopamine => 3,4-Dihydroxyphenylacetaldehyde. Dopamine + H2O + Oxygen <=> 3,4-Dihydroxyphenylacetaldehyde + Ammonia + Hydrogen peroxide (R04300, EC 1.4.3.4). Catalysed by monoamine oxidase: DOE78_02805, DOE78_12715.
- 3-Methoxytyramine => 3-Methoxy-4-hydroxyphenylacetaldehyde. 3-Methoxytyramine + H2O + Oxygen <=> 3-Methoxy-4-hydroxyphenylacetaldehyde + Hydrogen peroxide + Ammonia (R04890, EC 1.4.3.4). Catalysed by monoamine oxidase: DOE78_02805, DOE78_12715.
- L-Noradrenaline => 3,4-Dihydroxymandelaldehyde. L-Noradrenaline + H2O + Oxygen <=> 3,4-Dihydroxymandelaldehyde + Ammonia + Hydrogen peroxide (R02532, EC 1.4.3.4). Catalysed by monoamine oxidase: DOE78_02805, DOE78_12715.
- L-Normetanephrine => 3-Methoxy-4-hydroxyphenylglycolaldehyde. L-Normetanephrine + H2O + Oxygen <=> 3-Methoxy-4-hydroxyphenylglycolaldehyde + Ammonia + Hydrogen peroxide (R04893, EC 1.4.3.4). Catalysed by monoamine oxidase: DOE78_02805, DOE78_12715.
- L-Adrenaline => 3,4-Dihydroxymandelaldehyde. L-Adrenaline + H2O + Oxygen <=> 3,4-Dihydroxymandelaldehyde + Methylamine + Hydrogen peroxide (R02919, EC 1.4.3.4). Catalysed by monoamine oxidase: DOE78_02805, DOE78_12715.
- L-Metanephrine => 3-Methoxy-4-hydroxyphenylglycolaldehyde. L-Metanephrine + H2O + Oxygen <=> 3-Methoxy-4-hydroxyphenylglycolaldehyde + Hydrogen peroxide + Methylamine (R04894, EC 1.4.3.4). Catalysed by monoamine oxidase: DOE78_02805, DOE78_12715.
- 3-Hydroxyphenylacetate => 3,4-Dihydroxyphenylacetate. 3-Hydroxyphenylacetate + Oxygen + NADH + H+ <=> 3,4-Dihydroxyphenylacetate + NAD+ + H2O (R03299, EC 1.14.14.9). Catalysed by 4-hydroxyphenylacetate 3-monooxygenase: hpaB.
- 3,4-Dihydroxyphenylethyleneglycol <=> 3,4-Dihydroxymandelaldehyde. 3,4-Dihydroxyphenylethyleneglycol + NAD+ <=> 3,4-Dihydroxymandelaldehyde + NADH + H+ (R04880, EC 1.1.1.1). Catalysed by S-(hydroxymethyl)glutathione dehydrogenase / alcohol dehydrogenase: DOE78_06870, DOE78_21720; acetaldehyde dehydrogenase / alcohol dehydrogenase: DOE78_01175.
